Organism: Oryza sativa Kitaake
Source: MapMan bin assignment (PLAZA 5.0)

Endomembrane system (23):
OsKitaake06g293300, OsKitaake05g102900, OsKitaake01g445800, OsKitaake02g325400, OsKitaake11g118500, OsKitaake02g120600, OsKitaake01g021500, OsKitaake02g388900, OsKitaake09g194200, OsKitaake06g112000, OsKitaake03g036100, OsKitaake02g212800, OsKitaake02g393300, OsKitaake10g083800, OsKitaake01g480300, OsKitaake03g250700, OsKitaake05g174000, OsKitaake01g264800, OsKitaake02g013300, OsKitaake12g115300, OsKitaake04g145000, OsKitaake06g045700, OsKitaake01g124700

Mitochondrion (15):
OsKitaake01g065900, OsKitaake01g299200, OsKitaake01g318200, OsKitaake01g485400, OsKitaake02g095000, OsKitaake02g342300, OsKitaake03g039000, OsKitaake03g086800, OsKitaake04g024700, OsKitaake04g173600, OsKitaake05g232600, OsKitaake06g259000, OsKitaake11g200700, OsKitaake12g099300, OsKitaake12g178400

Plastid (11):
OsKitaake01g028500 OsKitaake01g270500 OsKitaake02g117800 OsKitaake02g382200 OsKitaake03g238600 OsKitaake03g350300 OsKitaake03g370600 OsKitaake04g322200 OsKitaake06g134600 OsKitaake06g220300 OsKitaake09g123500

MapMan bin: Protein modification > targeting peptide maturation
Identifier: 18.11
Parent bin: Protein modification
Child terms with annotated genes: Protein modification > targeting peptide maturation > endomembrane system (23); Protein modification > targeting peptide maturation > mitochondrion (15); Protein modification > targeting peptide maturation > plastid (11)
